A KEGG organism pathway
Organism: Thermostichus vulcanus (Prokaryotes > Bacteria > Cyanobacteriota > Thermostichus)
Genes are placed on KEGG's reference pathway by orthology. The organism may not use every step.

Reactions:
  UDP-N-acetyl-alpha-D-glucosamine => UDP-N-acetyl-3-(1-carboxyvinyl)-D-glucosamine. Phosphoenolpyruvate + UDP-N-acetyl-alpha-D-glucosamine <=> UDP-N-acetyl-3-(1-carboxyvinyl)-D-glucosamine + Orthophosphate (R00660, EC 2.5.1.7). Catalysed by UDP-N-acetylglucosamine 1-carboxyvinyltransferase: murZ (NIES2134_102520).
  UDP-N-acetyl-3-(1-carboxyvinyl)-D-glucosamine => UDP-N-acetylmuramate. UDP-N-acetylmuramate + NAD+ <=> UDP-N-acetyl-3-(1-carboxyvinyl)-D-glucosamine + NADH + H+ (R03191, EC 1.3.1.98). Catalysed by UDP-N-acetylmuramate dehydrogenase: NIES2134_104200.
  UDP-N-acetylmuramate => UDP-N-acetylmuramoyl-L-alanine. ATP + UDP-N-acetylmuramate + L-Alanine <=> ADP + Orthophosphate + UDP-N-acetylmuramoyl-L-alanine (R03193, EC 6.3.2.8). Catalysed by UDP-N-acetylmuramate--alanine ligase: murC (NIES2134_104210).
  UDP-N-acetylmuramoyl-L-alanine => UDP-N-acetylmuramoyl-L-alanyl-D-glutamate. ATP + UDP-N-acetylmuramoyl-L-alanine + D-Glutamate <=> ADP + Orthophosphate + UDP-N-acetylmuramoyl-L-alanyl-D-glutamate (R02783, EC 6.3.2.9). Catalysed by UDP-N-acetylmuramoylalanine--D-glutamate ligase: murD (NIES2134_124590).
  UDP-N-acetylmuramoyl-L-alanyl-gamma-D-glutamyl-L-lysine + D-Alanyl-D-alanine => UDPMurNAc(oyl-L-Ala-D-gamma-Glu-L-Lys-D-Ala-D-Ala). ATP + UDP-N-acetylmuramoyl-L-alanyl-gamma-D-glutamyl-L-lysine + D-Alanyl-D-alanine <=> ADP + Orthophosphate + UDPMurNAc(oyl-L-Ala-D-gamma-Glu-L-Lys-D-Ala-D-Ala) (R04573, EC 6.3.2.10). Catalysed by UDP-N-acetylmuramoyl-tripeptide--D-alanyl-D-alanine ligase: murF (NIES2134_114690).
  UDPMurNAc(oyl-L-Ala-D-gamma-Glu-L-Lys-D-Ala-D-Ala) + di-trans,poly-cis-Undecaprenyl phosphate => MurAc(oyl-L-Ala-D-gamma-Glu-L-Lys-D-Ala-D-Ala)-diphospho-undecaprenol. UDPMurNAc(oyl-L-Ala-D-gamma-Glu-L-Lys-D-Ala-D-Ala) + di-trans,poly-cis-Undecaprenyl phosphate <=> UMP + MurAc(oyl-L-Ala-D-gamma-Glu-L-Lys-D-Ala-D-Ala)-diphospho-undecaprenol (R05629, EC 2.7.8.13). Catalysed by phospho-N-acetylmuramoyl-pentapeptide-transferase: NIES2134_109460.
  MurAc(oyl-L-Ala-D-gamma-Glu-L-Lys-D-Ala-D-Ala)-diphospho-undecaprenol => Undecaprenyl-diphospho-N-acetylmuramoyl-(N-acetylglucosamine)-L-alanyl-gamma-D-glutamyl-L-lysyl-D-alanyl-D-alanine. MurAc(oyl-L-Ala-D-gamma-Glu-L-Lys-D-Ala-D-Ala)-diphospho-undecaprenol + UDP-N-acetyl-alpha-D-glucosamine <=> Undecaprenyl-diphospho-N-acetylmuramoyl-(N-acetylglucosamine)-L-alanyl-gamma-D-glutamyl-L-lysyl-D-alanyl-D-alanine + UDP (R05662, EC 2.4.1.227). Catalysed by UDP-N-acetylglucosamine--N-acetylmuramyl-(pentapeptide) pyrophosphoryl-undecaprenol N-acetylglucosamine transferase: murG (NIES2134_117330).
  UDP-N-acetylmuramoyl-L-alanyl-D-glutamate => UDP-N-acetylmuramoyl-L-alanyl-gamma-D-glutamyl-meso-2,6-diaminopimelate. ATP + UDP-N-acetylmuramoyl-L-alanyl-D-glutamate + meso-2,6-Diaminoheptanedioate <=> ADP + Orthophosphate + UDP-N-acetylmuramoyl-L-alanyl-gamma-D-glutamyl-meso-2,6-diaminopimelate (R02788, EC 6.3.2.13). Catalysed by UDP-N-acetylmuramoyl-L-alanyl-D-glutamate--2,6-diaminopimelate ligase: murE (NIES2134_113790).
  UDP-N-acetylmuramoyl-L-alanyl-gamma-D-glutamyl-meso-2,6-diaminopimelate + D-Alanyl-D-alanine => UDP-N-acetylmuramoyl-L-alanyl-D-glutamyl-6-carboxy-L-lysyl-D-alanyl-D-alanine. ATP + UDP-N-acetylmuramoyl-L-alanyl-gamma-D-glutamyl-meso-2,6-diaminopimelate + D-Alanyl-D-alanine <=> ADP + Orthophosphate + UDP-N-acetylmuramoyl-L-alanyl-D-glutamyl-6-carboxy-L-lysyl-D-alanyl-D-alanine (R04617, EC 6.3.2.10). Catalysed by UDP-N-acetylmuramoyl-tripeptide--D-alanyl-D-alanine ligase: murF.
  UDP-N-acetylmuramoyl-L-alanyl-D-glutamyl-6-carboxy-L-lysyl-D-alanyl-D-alanine + di-trans,poly-cis-Undecaprenyl phosphate => Undecaprenyl-diphospho-N-acetylmuramoyl-L-alanyl-D-glutamyl-meso-2,6-diaminopimeloyl-D-alanyl-D-alanine. UDP-N-acetylmuramoyl-L-alanyl-D-glutamyl-6-carboxy-L-lysyl-D-alanyl-D-alanine + di-trans,poly-cis-Undecaprenyl phosphate <=> UMP + Undecaprenyl-diphospho-N-acetylmuramoyl-L-alanyl-D-glutamyl-meso-2,6-diaminopimeloyl-D-alanyl-D-alanine (R05630, EC 2.7.8.13). Catalysed by phospho-N-acetylmuramoyl-pentapeptide-transferase: NIES2134_109460.
  Undecaprenyl-diphospho-N-acetylmuramoyl-L-alanyl-D-glutamyl-meso-2,6-diaminopimeloyl-D-alanyl-D-alanine => Undecaprenyl-diphospho-N-acetylmuramoyl-(N-acetylglucosamine)-L-alanyl-D-glutamyl-meso-2,6-diaminopimeloyl-D-alanyl-D-alanine. Undecaprenyl-diphospho-N-acetylmuramoyl-L-alanyl-D-glutamyl-meso-2,6-diaminopimeloyl-D-alanyl-D-alanine + UDP-N-acetyl-alpha-D-glucosamine <=> Undecaprenyl-diphospho-N-acetylmuramoyl-(N-acetylglucosamine)-L-alanyl-D-glutamyl-meso-2,6-diaminopimeloyl-D-alanyl-D-alanine + UDP (R05032, EC 2.4.1.227). Catalysed by UDP-N-acetylglucosamine--N-acetylmuramyl-(pentapeptide) pyrophosphoryl-undecaprenol N-acetylglucosamine transferase: murG.
  UDP-N-acetyl-3-(1-carboxyvinyl)-D-glucosamine => UDP-N-acetylmuramate. UDP-N-acetylmuramate + NADP+ <=> UDP-N-acetyl-3-(1-carboxyvinyl)-D-glucosamine + NADPH + H+ (R03192, EC 1.3.1.98). Catalysed by UDP-N-acetylmuramate dehydrogenase: NIES2134_104200.
  D-Alanine <=> D-Alanyl-D-alanine. ATP + 2 D-Alanine <=> ADP + Orthophosphate + D-Alanyl-D-alanine (R01150, EC 6.3.2.4). Catalysed by D-alanine-D-alanine ligase: NIES2134_107900.
  trans,trans-Farnesyl diphosphate => di-trans,poly-cis-Undecaprenyl diphosphate. trans,trans-Farnesyl diphosphate + 8 Isopentenyl diphosphate <=> di-trans,poly-cis-Undecaprenyl diphosphate + 8 Diphosphate (R06447, EC 2.5.1.31). Catalysed by undecaprenyl diphosphate synthase: NIES2134_116840.
  di-trans,poly-cis-Undecaprenyl diphosphate => di-trans,poly-cis-Undecaprenyl phosphate. di-trans,poly-cis-Undecaprenyl diphosphate + H2O <=> di-trans,poly-cis-Undecaprenyl phosphate + Orthophosphate (R05627, EC 3.6.1.27). Catalysed by undecaprenyl-diphosphatase: NIES2134_123380.

Other genes on the map:
  NIES2134_103660: penicillin-binding protein [K05366; EC 2.4.99.28, 3.4.16.4]
  NIES2134_113190: penicillin-binding protein 2 [K05515; EC 3.4.16.4]
  NIES2134_122980: penicillin-binding protein [K03587; EC 3.4.16.4]
  NIES2134_111740: D-alanyl-D-alanine carboxypeptidase [K07259; EC 3.4.16.4, 3.4.21.-]
  NIES2134_109860: putative carboxypeptidase [K07260; EC 3.4.17.14]

Name of this pathway: Peptidoglycan biosynthesis - Thermostichus vulcanus
KEGG pathway tvn00550
Class: Metabolism > Glycan biosynthesis and metabolism

Peptidoglycan is a macromolecule made of long aminosugar strands cross-linked by short peptides. It forms the cell wall in bacteria surrounding the cytoplasmic membrane. The glycan strands are typically comprised of repeating N-acetylglucosamine (GlcNAc) and N-acetylmuramic acid (MurNAc) disaccharides. Each MurNAc is linked to a peptide of three to five amino acid residues. Disaccharide subunits are first assembled on the cytoplasmic side of the bacterial membrane on a polyisoprenoid anchor (lipid I and II). Polymerization of disaccharide subunits by transglycosylases and cross-linking of glycan strands by transpeptidases occur on the other side of the membrane. Bacterial cell wall biosynthesis inhibitors form a major class of antibiotics.
